Organism: Nocardioides gansuensis. Proteins placed by automatic annotation (unreviewed entries).

Sub-pathway: 5-phospho-alpha-D-ribose 1-diphosphate from D-ribose 5-phosphate (route I)
Step 1 of 1: ribose-phosphate diphosphokinase (EC 2.7.6.1). Genes: prs (DDE18_17325, A0A2T8F7Q3)
  D-ribose 5-phosphate + ATP = 5-phospho-alpha-D-ribose 1-diphosphate + AMP + H(+) [RHEA:15609]

Pathway: 5-phospho-alpha-D-ribose 1-diphosphate biosynthesis (metabolic intermediate biosynthesis) in Nocardioides gansuensis.
